# Oxidative phosphorylation - Candidatus Nanosynbacter featherlites
KEGG pathway nft00190
Organism: Candidatus Nanosynbacter featherlites (Prokaryotes > Bacteria > Bacteria incertae sedis > Nanosynbacter)
Genes are placed on KEGG's reference pathway by orthology. The organism may not use every step.
Only part of this genome's gene assignments is listed here.
Class: Metabolism > Energy metabolism

Genes
atpF (FBF37_01360): F-type H+-transporting ATPase subunit b [K02109]
atpD (FBF37_01385): F-type H+/Na+-transporting ATPase subunit beta [K02112; EC 7.1.2.2, 7.2.2.1]
atpC (FBF37_01390): F-type H+-transporting ATPase subunit epsilon [K02114]
atpG (FBF37_01375): F-type H+-transporting ATPase subunit gamma [K02115]

Modules complete in this genome
F-type ATPase, prokaryotes and chloroplasts (M00157)
